# Breast cancer - Felis catus (domestic cat)
KEGG pathway fca05224
Organism: Felis catus (domestic cat) (Eukaryotes > Animals > Mammals > Carnivora)
Derived from the reference map by orthology, which does not show that the pathway is active here.
Class: Human Diseases > Cancer: specific types

Breast cancer is the leading cause of cancer death among women worldwide. The vast majority of breast cancers are carcinomas that originate from cells lining the milk-forming ducts of the mammary gland. The molecular subtypes of breast cancer, which are based on the presence or absence of hormone receptors (estrogen and progesterone subtypes) and human epidermal growth factor receptor-2 (HER2), include: hormone receptor positive and HER2 negative (luminal A subtype), hormone receptor positive and HER2 positive (luminal B subtype), hormone receptor negative and HER2 positive (HER2 positive), and hormone receptor negative and HER2 negative (basal-like or triple-negative breast cancers (TNBCs)). Hormone receptor positive breast cancers are largely driven by the estrogen/ER pathway. In HER2 positive breast tumours, HER2 activates the PI3K/AKT and the RAS/RAF/MAPK pathways, and stimulate cell growth, survival and differentiation. In patients suffering from TNBC, the deregulation of various signalling pathways (Notch and Wnt/beta-catenin), EGFR protein have been confirmed. In the case of breast cancer only 8% of all cancers are hereditary, a phenomenon linked to genetic changes in BRCA1 or BRCA2. Somatic mutations in only three genes (TP53, PIK3CA and GATA3) occurred at >10% incidence across all breast cancers.

Interactions and regulation (reference wiring, genes placed by orthology)
* Key: -> activation, -| inhibition, => induced expression, =| repressed expression, --- binding, -+- dissociation, ..> indirect effect, -/- lost interaction, ... state change.
* Estradiol-17beta --- the complex of NCOA1/NCOA3 + FOS/JUN/SP1 + ESR1/ESR2
* ESR1/ESR2 => CCND1; MYC
* Estradiol-17beta --- ESR1/ESR2
* Progesterone --- PGR
* Estradiol-17beta --- the complex of NCOA1/NCOA3 + ESR1/ESR2
* Progesterone --- the complex of PGR + NCOA1/NCOA3
* FGF1 group (FGF1, FGF2, FGF5, FGF22, FGF20, FGF9, FGF8, FGF16, FGF10, FGF17, FGF6, FGF7, FGF18, FGF4, FGF3, FGF19, FGF21, FGF23) -> FGFR1
* FGFR1 -> SHC1 group (SHC1, SHC2, SHC3, SHC4); PIK3CB group (PIK3CB, PIK3CD, PIK3CA, PIK3R1, PIK3R3, PIK3R2)
* SHC1 group -> GRB2
* GRB2 -> SOS2/SOS1
* SOS2/SOS1 -> HRAS/KRAS/NRAS
* HRAS/KRAS/NRAS -> ARAF/BRAF/RAF1
* ARAF/BRAF/RAF1 -> MAP2K1/MAP2K2 (phosphorylation)
* MAP2K1/MAP2K2 -> MAPK1/MAPK3 (phosphorylation)
* PIK3CB group -> Phosphatidylinositol-3,4,5-trisphosphate
* Phosphatidylinositol-3,4,5-trisphosphate -> AKT2/AKT1/AKT3
* AKT2/AKT1/AKT3 -> MTOR (indirect effect)
* MTOR -> RPS6KB2/RPS6KB1
* ERBB2 -> SHC1 group; PIK3CB group
* PTEN -| Phosphatidylinositol-3,4,5-trisphosphate (dephosphorylation)
* PGR => WNT1/WNT4; TNFSF11
* IGF1 -> IGF1R
* IGF1R -> SHC1 group; PIK3CB group
* EGF -> EGFR
* EGFR -> SHC1 group; PIK3CB group
* TP53 -/- CDKN1A; GADD45G/GADD45B; BAX; BAK1; DDB2; POLK
* the complex of CDK4/CDK6 + CCND1 phosphorylates RB1
* RB1 -+- E2F1/E2F2/E2F3
* JAG1/JAG2 -> NOTCH1 group (NOTCH1, NOTCH2, NOTCH3, NOTCH4, 105260569 [NOTCH4])
* NOTCH1 group => ERBB2; HES1/HES5; HEY2/HEY1/HEYL; FLT4
* HES1/HES5 => CCND1; CDKN1A; MYC; NFKB2; ERBB2
* HEY2/HEY1/HEYL => CCND1; CDKN1A; MYC; NFKB2; ERBB2
* KIT -> SHC1 group; PIK3CB group
* DLL1/DLL4/DLL3 -> NOTCH1 group
* WNT2B group (WNT2B, WNT2, WNT3A, WNT3, WNT4, WNT5A, WNT5B, WNT6, WNT7A, WNT7B, WNT8A, WNT8B, WNT9B, WNT9A, WNT10A, WNT10B, WNT11, WNT16, WNT1) -> the complex of LRP6/LRP5 + FZD1 group (FZD1, FZD7, FZD2, FZD3, FZD4, FZD5, FZD8, FZD6, FZD10, FZD9)
* FZD1 group -> DVL1/DVL2/DVL3
* DVL1/DVL2/DVL3 -| GSK3B
* GSK3B -| CTNNB1 (phosphorylation)
* GSK3B --- AXIN1/AXIN2
* AXIN1/AXIN2 --- APC/APC2
* CTNNB1 --- CSNK1A1
* CTNNB1 -> TCF7 group (TCF7, TCF7L1, TCF7L2, LEF1)
* TCF7 group => MYC; CCND1
* FRAT1/FRAT2 --- DVL1/DVL2/DVL3

Genes
* WNT2B (101080904): protein Wnt-2b [K00182]
* WNT2 (493672): protein Wnt-2 precursor [K00182]
* WNT3A (101080607): protein Wnt-3a [K00312]
* WNT3 (101088533): proto-oncogene Wnt-3 [K00312]
* WNT4 (101095185): protein Wnt-4 isoform X1 [K00408]
* WNT5A (101080694): protein Wnt-5a isoform X1 [K00444]
* WNT5B (101085809): protein Wnt-5b [K00444]
* WNT6 (101099392): protein Wnt-6 [K00445]
* WNT7A (101083664): protein Wnt-7a [K00572]
* WNT7B (101095592): protein Wnt-7b isoform X1 [K00572]
* WNT8A (101089489): protein Wnt-8a [K00714]
* WNT8B (101096357): protein Wnt-8b [K00714]
* PIK3CB (101091892): LOW QUALITY PROTEIN: phosphatidylinositol 4,5-bisphosphate 3-kinase catalytic subunit beta isoform [K00922; EC 2.7.1.153]
* PIK3CD (101094274): phosphatidylinositol 4,5-bisphosphate 3-kinase catalytic subunit delta isoform isoform X1 [K00922; EC 2.7.1.153]
* PIK3CA (101097413): phosphatidylinositol 4,5-bisphosphate 3-kinase catalytic subunit alpha isoform [K00922; EC 2.7.1.153]
* WNT9B (101080844): LOW QUALITY PROTEIN: protein Wnt-9b [K01064]
* WNT9A (111560436): protein Wnt-9a isoform X1 [K01064]
* PTEN (101091813): phosphatidylinositol 3,4,5-trisphosphate 3-phosphatase and dual-specificity protein phosphatase PTEN isoform X1 [K01110; EC 3.1.3.16, 3.1.3.48, 3.1.3.67]
* WNT10A (101092455): protein Wnt-10a [K01357]
* WNT10B (101093948): protein Wnt-10b [K01357]
* WNT11 (101100080): protein Wnt-11 [K01384]
* WNT16 (101090252): protein Wnt-16 [K01558]
* APC (101096138): adenomatous polyposis coli protein isoform X5 [K02085]
* APC2 (101097211): adenomatous polyposis coli protein 2 isoform X1 [K02085]
* CDK4 (101097903): cyclin-dependent kinase 4 isoform X2 [K02089; EC 2.7.11.22]
* CDK6 (100037415): cyclin-dependent kinase 6 [K02091; EC 2.7.11.22]
* CTNNB1 (101097342): catenin beta-1 isoform X1 [K02105]
* AXIN1 (101088804): axin-1 isoform X1 [K02157]
* BAX (493837): apoptosis regulator BAX [K02159]
* FZD2 (101085253): frizzled-2 [K02235]
* FZD3 (101095250): frizzled-3 isoform X1 [K02329]
* DVL1 (101084782): segment polarity protein dishevelled homolog DVL-1 isoform X1 [K02353]
* DVL2 (101094385): segment polarity protein dishevelled homolog DVL-2 isoform X1 [K02353]
* DVL3 (101095675): segment polarity protein dishevelled homolog DVL-3 isoform X2 [K02353]
* FZD4 (101093710): frizzled-4 isoform X1 [K02354]
* FZD5 (101097508): frizzled-5 [K02375]
* FZD8 (101101229): frizzled-8 [K02375]
* FZD6 (101101443): frizzled-6 [K02376]
* FZD1 (101082735): frizzled-1 [K02432]
* FZD7 (101087255): frizzled-7 [K02432]
* NOTCH1 (101094384): neurogenic locus notch homolog protein 1 [K02599]
* TCF7 (101098768): transcription factor 7 isoform X1 [K02620]
* PIK3R1 (100271864): phosphatidylinositol 3-kinase regulatory subunit alpha isoform X3 [K02649]
* PIK3R3 (101093286): phosphatidylinositol 3-kinase regulatory subunit gamma isoform X1 [K02649]
* PIK3R2 (101093586): phosphatidylinositol 3-kinase regulatory subunit beta [K02649]
* HRAS (751103): GTPase HRas isoform X1 [K02833]
* FZD10 (101081169): frizzled-10 [K02842]
* FZD9 (101087697): frizzled-9 [K02842]
* LRP6 (101082246): low-density lipoprotein receptor-related protein 6 [K03068]
* LRP5 (101084481): low-density lipoprotein receptor-related protein 5 [K03068]
* FRAT1 (101087686): proto-oncogene FRAT1 [K03069]
* GSK3B (101081660): glycogen synthase kinase-3 beta isoform X2 [K03083; EC 2.7.11.26]
* FRAT2 (105261037): GSK-3-binding protein FRAT2 [K03096]
* SOS2 (101088847): LOW QUALITY PROTEIN: son of sevenless homolog 2 [K03099]
* SOS1 (101098862): son of sevenless homolog 1 isoform X1 [K03099]
* WNT1 (101094190): proto-oncogene Wnt-1 [K03209]
* POLK (101099613): DNA polymerase kappa isoform X1 [K03511; EC 2.7.7.7]
* EGF (493978): pro-epidermal growth factor precursor [K04357]
* FGF5 (100136904): fibroblast growth factor 5 precursor [K04358]
* FGF22 (101083745): fibroblast growth factor 22 [K04358]
* FGF20 (101083766): fibroblast growth factor 20 [K04358]
* FGF9 (101084335): fibroblast growth factor 9 [K04358]
* FGF8 (101084652): fibroblast growth factor 8 isoform X1 [K04358]
* FGF16 (101084778): fibroblast growth factor 16 [K04358]
* FGF10 (101090489): fibroblast growth factor 10 [K04358]
* FGF17 (101090606): fibroblast growth factor 17 isoform X1 [K04358]
* FGF6 (101091459): fibroblast growth factor 6 [K04358]
* FGF7 (101097982): fibroblast growth factor 7 isoform X1 [K04358]
* FGF18 (101098518): fibroblast growth factor 18 [K04358]
* FGF4 (111556546): fibroblast growth factor 4 [K04358]
* FGF3 (111556666): fibroblast growth factor 3 [K04358]
* EGFR (100510799): epidermal growth factor receptor isoform X1 [K04361; EC 2.7.10.1]
* FGFR1 (101086055): fibroblast growth factor receptor 1 isoform X3 [K04362; EC 2.7.10.1]
* GRB2 (101099916): growth factor receptor-bound protein 2 isoform X1 [K04364]
* BRAF (101092346): serine/threonine-protein kinase B-raf isoform X4 [K04365; EC 2.7.11.1]
* RAF1 (101096047): RAF proto-oncogene serine/threonine-protein kinase isoform X2 [K04366; EC 2.7.11.1]
* MAP2K1 (101081387): dual specificity mitogen-activated protein kinase kinase 1 isoform X2 [K04368; EC 2.7.12.2]
* MAP2K2 (101100281): dual specificity mitogen-activated protein kinase kinase 2 isoform X1 [K04369; EC 2.7.12.2]
* MAPK1 (101087614): mitogen-activated protein kinase 1 [K04371; EC 2.7.11.24]
* MAPK3 (101087958): mitogen-activated protein kinase 3 [K04371; EC 2.7.11.24]
* MYC (100379628): myc proto-oncogene protein [K04377]
* FOS (493935): proto-oncogene c-Fos [K04379]
* AXIN2 (101093061): axin-2 isoform X1 [K04385]
* GADD45G (101086509): growth arrest and DNA damage-inducible protein GADD45 gamma [K04402]
* GADD45B (101087971): growth arrest and DNA damage-inducible protein GADD45 beta [K04402]
* JUN (101097261): transcription factor AP-1 [K04448]
* TP53 (493847): cellular tumor antigen p53 [K04451]
* AKT2 (100499544): RAC-beta serine/threonine-protein kinase isoform X1 [K04456; EC 2.7.11.1]
* AKT1 (101087931): RAC-alpha serine/threonine-protein kinase [K04456; EC 2.7.11.1]
* AKT3 (101092818): RAC-gamma serine/threonine-protein kinase isoform X2 [K04456; EC 2.7.11.1]
* NFKB2 (101080578): nuclear factor NF-kappa-B p100 subunit isoform X1 [K04469]
* TCF7L1 (101089850): transcription factor 7-like 1 isoform X1 [K04490]
* TCF7L2 (101095618): transcription factor 7-like 2 isoform X1 [K04491]
* LEF1 (101088077): lymphoid enhancer-binding factor 1 isoform X2 [K04492]
* CCND1 (100037407): G1/S-specific cyclin-D1 [K04503]
* SP1 (101100227): transcription factor Sp1 [K04684]
* RPS6KB2 (101091812): ribosomal protein S6 kinase beta-2 isoform X3 [K04688; EC 2.7.11.1]
* RPS6KB1 (101092561): ribosomal protein S6 kinase beta-1 isoform X1 [K04688; EC 2.7.11.1]
* ERBB2 (751824): receptor tyrosine-protein kinase erbB-2 precursor [K05083; EC 2.7.10.1]
* IGF1R (100500937): insulin-like growth factor 1 receptor isoform X1 [K05087; EC 2.7.10.1]
* KIT (493766): mast/stem cell growth factor receptor Kit precursor [K05091; EC 2.7.10.1]
* FLT4 (101094727): vascular endothelial growth factor receptor 3 isoform X1 [K05097; EC 2.7.10.1]
* IGF1 (101101237): insulin-like growth factor I isoform X3 [K05459]
* TNFSF11 (724036): tumor necrosis factor ligand superfamily member 11 [K05473]
* DLL1 (101083683): delta-like protein 1 [K06051]
* DLL4 (101086978): delta-like protein 4 [K06051]
* DLL3 (101095456): delta-like protein 3 [K06051]
* JAG1 (101093427): protein jagged-1 [K06052]
* HES1 (101091223): transcription factor HES-1 [K06054]
* HES5 (101089627): transcription factor HES-5 [K06055]
* SHC1 (101092911): LOW QUALITY PROTEIN: SHC-transforming protein 1 [K06279]
* RB1 (101101356): retinoblastoma-associated protein isoform X1 [K06618]
* E2F3 (101089768): transcription factor E2F3 isoform X3 [K06620]
* CDKN1A (493943): cyclin-dependent kinase inhibitor 1 [K06625]
* MTOR (101098152): serine/threonine-protein kinase mTOR isoform X1 [K07203; EC 2.7.11.1]
* KRAS (751104): GTPase KRas [K07827]
* NRAS (751105): GTPase NRas [K07828]
* ESR1 (552888): estrogen receptor [K08550]
* ESR2 (101086317): estrogen receptor beta [K08551]
* PGR (101098742): progesterone receptor isoform X1 [K08556]
* BRCA2 (493878): breast cancer type 2 susceptibility protein homolog [K08775]
* ARAF (101089839): serine/threonine-protein kinase A-Raf [K08845; EC 2.7.11.1]
* CSNK1A1 (101085602): casein kinase I isoform X4 [K08957; EC 2.7.11.1]
* HEY2 (101083681): hairy/enhancer-of-split related with YRPW motif protein 2 isoform X1 [K09091]
* HEY1 (101085436): hairy/enhancer-of-split related with YRPW motif protein 1 [K09091]
* HEYL (101089629): hairy/enhancer-of-split related with YRPW motif-like protein [K09091]
* NCOA1 (101094588): nuclear receptor coactivator 1 isoform X1 [K09101; EC 2.3.1.48]
* E2F2 (101098067): transcription factor E2F2 [K09389]
* DDB2 (101092211): DNA damage-binding protein 2 isoform X1 [K10140]
* BRCA1 (101081937): breast cancer type 1 susceptibility protein isoform X1 [K10605; EC 2.3.2.27]
* NCOA3 (101083330): nuclear receptor coactivator 3 isoform X1 [K11256; EC 2.3.1.48]
* BAK1 (101093435): bcl-2 homologous antagonist/killer [K14021]
* SHC2 (101083489): SHC-transforming protein 2 isoform X1 [K17447]
* SHC3 (101095865): SHC-transforming protein 3 [K17448]
* SHC4 (101099050): SHC-transforming protein 4 [K17449]
* E2F1 (101098454): transcription factor E2F1 isoform X3 [K17454]
* FGF1 (101082206): fibroblast growth factor 1 isoform X1 [K18496]
* FGF2 (100135772): LOW QUALITY PROTEIN: fibroblast growth factor 2 [K18497]
* NOTCH2 (101091800): neurogenic locus notch homolog protein 2 isoform X1 [K20994]
* NOTCH3 (101088469): neurogenic locus notch homolog protein 3 [K20995]
* NOTCH4 (101080381): LOW QUALITY PROTEIN: neurogenic locus notch homolog protein 4 [K20996]
* 105260569: LOW QUALITY PROTEIN: neurogenic locus notch homolog protein 4-like [K20996]
* JAG2 (101089198): protein jagged-2 isoform X1 [K21635]
* FGF23 (101100063): fibroblast growth factor 23 [K22428]
* FGF21 (101080595): fibroblast growth factor 21 [K22429]
* FGF19 (101087099): fibroblast growth factor 19 [K22603]
